L-serine biosynthesis in Dyadobacter jejuensis

Class: Amino-acid biosynthesis. Proteins placed by automatic annotation (unreviewed entries).

Sub-pathway: L-serine from 3-phospho-D-glycerate
Step 1 of 3: phosphoglycerate dehydrogenase (EC 1.1.1.95); 2-oxoglutarate reductase (EC 1.1.1.399). Genes: CLV98_10894 (A0A316AJM5)
  (2R)-3-phosphoglycerate + NAD(+) = 3-phosphooxypyruvate + NADH + H(+) [RHEA:12641]
  (R)-2-hydroxyglutarate + NAD(+) = 2-oxoglutarate + NADH + H(+) [RHEA:49612]
Step 2 of 3: phosphoserine transaminase (EC 2.6.1.52). Genes: CLV98_110112 (A0A316AGP8), CLV98_10893 (A0A316AHK5)
  O-phospho-L-serine + 2-oxoglutarate = 3-phosphooxypyruvate + L-glutamate [RHEA:14329]
  4-(phosphooxy)-L-threonine + 2-oxoglutarate = (R)-3-hydroxy-2-oxo-4-phosphooxybutanoate + L-glutamate [RHEA:16573]
